RNA processing > pre-mRNA splicing > spliceosome-associated non-snRNP MOS4-associated complex (MAC) > core components > component PRL1/MAC2
Oryza sativa ssp. indica, MapMan bin assignment (PLAZA 5.0)

Identifier: 16.2.5.1.3
Parent bin: RNA processing > pre-mRNA splicing > spliceosome-associated non-snRNP MOS4-associated complex (MAC) > core components

Genes assigned to this bin (1):
- OsR498G0305907700.01
